One subsystem of modelBC (27410/27410-2020-group-project-group-7_vibrio-natriegens), a genome-scale metabolic model of Vibrio natriegens NBRC 15636 = ATCC 14048 = DSM 759: 5 reactions and 7 genes.
The model file names no subsystems; reactions are grouped by the subsystem or pathway that their identifiers have in BiGG, VMH, KEGG or MetaCyc, so a group may be only a fragment of its pathway.

1. Lacaldehyde reductase (R-propane-1,2-diol forming), EC 1.1.1.77
   H+ + D-Lactaldehyde + Nicotinamide adenine dinucleotide - reduced <=> (R)-Propane-1,2-diol + Nicotinamide adenine dinucleotide  (cytosol)
   Genes: WP_020335258.1

2. Methylglyoxal synthase, EC 4.2.3.3
   Dihydroxyacetone phosphate => Methylglyoxal + Phosphate  (cytosol)
   Genes: WP_014234063.1 (can also be spontaneous)

3. Aldose reductase (methylglyoxal), EC 1.1.1.-
   H+ + Methylglyoxal + Nicotinamide adenine dinucleotide phosphate - reduced => Acetol + Nicotinamide adenine dinucleotide phosphate  (cytosol)
   Genes: WP_020333743.1

4. Lactoylglutathione lyase, EC 4.4.1.5
   Reduced glutathione + Methylglyoxal => (R)-S-Lactoylglutathione  (cytosol)
   Genes: WP_014232544.1 or WP_020333450.1

5. Hydroxyacylglutathione hydrolase, EC 3.1.2.6
   H2O + (R)-S-Lactoylglutathione => Reduced glutathione + H+ + D-Lactate  (cytosol)
   Genes: WP_020335130.1 or WP_020335539.1

Subsystem: Methylglyoxal Metabolism